(R)-mevalonate biosynthesis in Brachionus calyciflorus

Class: Metabolic intermediate biosynthesis. Proteins placed by automatic annotation (unreviewed entries).

Sub-pathway: (R)-mevalonate from acetyl-CoA
Step 2 of 3: hydroxymethylglutaryl-CoA synthase (EC 2.3.3.10). Genes: OXX778_LOCUS16930 (A0A814HJU1)
  acetoacetyl-CoA + acetyl-CoA + H2O = (3S)-3-hydroxy-3-methylglutaryl-CoA + CoA + H(+) [RHEA:10188]
Step 3 of 3: hydroxymethylglutaryl-CoA reductase (NADPH) (EC 1.1.1.34). Genes: OXX778_LOCUS12792 (A0A814BP43)
  (R)-mevalonate + 2 NADP(+) + CoA = (3S)-3-hydroxy-3-methylglutaryl-CoA + 2 NADPH + 2 H(+) [RHEA:15989]
